L-threonine biosynthesis in Ancylobacter pratisalsi

Class: Amino-acid biosynthesis. Proteins placed by automatic annotation (unreviewed entries).

Sub-pathway: L-threonine from L-aspartate
Step 1 of 5: aspartate kinase (EC 2.7.2.4). Genes: G3A50_05395 (A0A6P1YKI1)
  L-aspartate + ATP = 4-phospho-L-aspartate + ADP [RHEA:23776]
Step 2 of 5: aspartate-semialdehyde dehydrogenase (EC 1.2.1.11). Genes: asd (G3A50_05810, A0A6P1YX01)
  L-aspartate 4-semialdehyde + phosphate + NADP(+) = 4-phospho-L-aspartate + NADPH + H(+) [RHEA:24284]
Step 4 of 5: homoserine kinase (EC 2.7.1.39). Genes: thrB (G3A50_06560, A0A6P1YJ49)
  L-homoserine + ATP = O-phospho-L-homoserine + ADP + H(+) [RHEA:13985]
Step 5 of 5: threonine synthase (EC 4.2.3.1). Genes: G3A50_15870 (A0A6P1YPJ6)
  O-phospho-L-homoserine + H2O = L-threonine + phosphate [RHEA:10840]

Not placed at a step:
Other members. Genes: G3A50_01110 (A0A6P1YKZ1)
